Organism: Carpinus fangiana
Source: MapMan bin assignment (PLAZA 5.0)

Genes assigned to this bin (2):
- Cfa008816
- Cfa008883

MapMan bin: Solute transport > carrier-mediated transport > DMT superfamily > nucleobase cation transporter (UPS)
Identifier: 24.2.1.2
Parent bin: Solute transport > carrier-mediated transport > DMT superfamily
